AGORA2 Pseudomonas psychrophila RGCB 166: Biotin metabolism
Organism: Pseudomonas psychrophila RGCB 166
5 reactions and 7 genes.
Reactions are grouped by the subsystem they have in other AGORA2 strains.

1. 8-amino-7-oxononanoate synthase, EC 2.3.1.47
   L-alanine + proton + Pimeloyl-CoA ⇌ 8-Amino-7-oxononanoate + Carbon dioxide + Coenzyme A  (cytoplasm)
   Genes: TU76_RS18965

2. adenosylmethionine-8-amino-7-oxononanoate transaminase, EC 2.6.1.62
   8-Amino-7-oxononanoate + S-Adenosyl-L-methionine ⇌ S-Adenosyl-4-methylthio-2-oxobutanoate + 7,8-Diaminononanoate  (cytoplasm)
   Genes: TU76_RS21915

3. dethiobiotin synthase, EC 6.3.3.3
   ATP + Carbon dioxide + 7,8-Diaminononanoate → ADP + Dethiobiotin + 3 proton + hydrogenphosphate  (cytoplasm)
   Genes: TU76_RS18980

4. Biotin synthase, EC 2.8.1.6
   S-Adenosyl-L-methionine + Dethiobiotin + Sulfur → Biotin + 5-Deoxyadenosine + proton + L-methionine  (cytoplasm)
   Genes: TU76_RS18960

5. biotin-carboxyl-carrier-protein:carbon-dioxide ligase (ADP-forming)
   Holocarboxylase (biotin covalent bound to Lys residue of apoC) + ATP + Bicarbonate → ADP + Carboxybiotin-carboxyl-carrier protein + proton + hydrogenphosphate  (cytoplasm)
   Genes: TU76_RS17255 and TU76_RS06050 and unknown gene and TU76_RS17260